Pathway: Arginine biosynthesis - Crossiella sp. CA-258035
KEGG pathway cros00220
Organism: Crossiella sp. CA-258035 (Prokaryotes > Bacteria > Actinomycetota > Crossiella)
Genes are placed on KEGG's reference pathway by orthology. The organism may not use every step.
Class: Metabolism > Amino acid metabolism

Ornithine-ammonia cycle (module M00978, complete in this genome)
Step 1: Ammonia => L-Glutamine. ATP + L-Glutamate + Ammonia <=> ADP + Orthophosphate + L-Glutamine (R00253, EC 6.3.1.2). Catalysed by glutamine synthetase: glnA (N8J89_08915), glnA (N8J89_09080), N8J89_10340, N8J89_21615, N8J89_30795, N8J89_33250.
Step 2: L-Glutamine => Carbamoyl phosphate. 2 ATP + L-Glutamine + HCO3- + H2O <=> 2 ADP + Orthophosphate + L-Glutamate + Carbamoyl phosphate (R00575, EC 6.3.5.5). Catalysed by carbamoyl-phosphate synthase large subunit: carB (N8J89_28555); carbamoyl-phosphate synthase small subunit: carA (N8J89_28560).
Step 3: Carbamoyl phosphate => L-Citrulline. Carbamoyl phosphate + L-Ornithine <=> Orthophosphate + L-Citrulline (R01398, EC 2.1.3.3). Catalysed by ornithine carbamoyltransferase: argF (N8J89_11950), N8J89_15315.
Step 4: L-Citrulline => N-(L-Arginino)succinate. ATP + L-Citrulline + L-Aspartate <=> AMP + Diphosphate + N-(L-Arginino)succinate (R01954, EC 6.3.4.5). Catalysed by argininosuccinate synthase: N8J89_11960, argG (N8J89_25000).
Step 5: N-(L-Arginino)succinate => L-Arginine. N-(L-Arginino)succinate <=> Fumarate + L-Arginine (R01086, EC 4.3.2.1). Catalysed by argininosuccinate lyase: argH (N8J89_11965).
Step 6: L-Arginine => CO2 + Ammonia. L-Arginine + 2 H2O <=> L-Ornithine + CO2 + 2 Ammonia (R13308, EC 3.5.3.27). Catalysed by arginine dihydrolase: N8J89_38765.

Ornithine biosynthesis, glutamate => ornithine (module M00028, complete in this genome)
Step 1: L-Glutamate => N-Acetyl-L-glutamate. Acetyl-CoA + L-Glutamate <=> CoA + N-Acetyl-L-glutamate (R00259, EC 2.3.1.1). Catalysed by amino-acid N-acetyltransferase: N8J89_32995; glutamate N-acetyltransferase / amino-acid N-acetyltransferase: argJ (N8J89_11935).
Step 2: N-Acetyl-L-glutamate => N-Acetyl-L-glutamate 5-phosphate. ATP + N-Acetyl-L-glutamate <=> ADP + N-Acetyl-L-glutamate 5-phosphate (R02649, EC 2.7.2.8). Catalysed by acetylglutamate kinase: argB (N8J89_11940).
Step 3: N-Acetyl-L-glutamate 5-phosphate => N-Acetyl-L-glutamate 5-semialdehyde. N-Acetyl-L-glutamate 5-semialdehyde + Orthophosphate + NADP+ <=> N-Acetyl-L-glutamate 5-phosphate + NADPH + H+ (R03443, EC 1.2.1.38). Catalysed by N-acetyl-gamma-glutamyl-phosphate reductase: argC (N8J89_11930).
Step 4: N-Acetyl-L-glutamate 5-semialdehyde => N-Acetylornithine. N-Acetylornithine + 2-Oxoglutarate <=> N-Acetyl-L-glutamate 5-semialdehyde + L-Glutamate (R02283, EC 2.6.1.11). Catalysed by acetylornithine/N-succinyldiaminopimelate aminotransferase: N8J89_11945.
Step 5: N-Acetylornithine <=> L-Ornithine. N-Acetylornithine + L-Glutamate <=> L-Ornithine + N-Acetyl-L-glutamate (R02282, EC 2.3.1.35). Catalysed by glutamate N-acetyltransferase / amino-acid N-acetyltransferase: argJ.

Further reactions
  L-Arginine => L-Ornithine + Urea. L-Arginine + H2O <=> L-Ornithine + Urea (R00551, EC 3.5.3.1). Catalysed by arginase: N8J89_02865, N8J89_20990.
  L-Glutamate <=> Ammonia. L-Glutamate + NAD+ + H2O <=> 2-Oxoglutarate + Ammonia + NADH + H+ (R00243, EC 1.4.1.2, 1.4.1.3). Catalysed by glutamate dehydrogenase (NAD(P)+): N8J89_22330, N8J89_27020, N8J89_31270; glutamate dehydrogenase: N8J89_06710.
  L-Glutamate <=> Ammonia. L-Glutamate + NADP+ + H2O <=> 2-Oxoglutarate + Ammonia + NADPH + H+ (R00248, EC 1.4.1.3). Catalysed by glutamate dehydrogenase (NAD(P)+): N8J89_22330, N8J89_27020, N8J89_31270.
  L-Arginine <=> L-Citrulline. L-Arginine + H2O <=> L-Citrulline + Ammonia (R00552, EC 3.5.3.6). Catalysed by arginine deiminase: N8J89_00590.
  L-Arginine <=> L-Citrulline. 2 L-Arginine + 3 Reduced flavodoxin + 4 Oxygen <=> 2 L-Citrulline + 2 Nitric oxide + 3 Oxidized flavodoxin + 4 H2O (R11711, EC 1.14.14.47). Catalysed by nitric-oxide synthase, bacterial: N8J89_29195, N8J89_32180, N8J89_41205.
  L-Glutamine => Ammonia. L-Glutamine + H2O <=> L-Glutamate + Ammonia (R00256, EC 3.5.1.2, 6.3.5.5). Catalysed by glutaminase: N8J89_17590; carbamoyl-phosphate synthase large subunit: carB; carbamoyl-phosphate synthase small subunit: carA; phosphoribosylformylglycinamidine synthase subunit PurQ / glutaminase: purQ (N8J89_40360).
  Urea => Ammonia + HCO3-. Urea + 2 H2O <=> HCO3- + 2 Ammonia (R13420, EC 3.5.1.5). Catalysed by urease subunit alpha: N8J89_32340; urease subunit beta: N8J89_32335; urease subunit gamma: N8J89_32330.
  2-Oxoglutarate => L-Glutamate. L-Aspartate + 2-Oxoglutarate <=> Oxaloacetate + L-Glutamate (R00355, EC 2.6.1.1). Catalysed by aspartate aminotransferase: N8J89_04610, N8J89_38660.

Modules complete in this genome
  Ornithine biosynthesis, glutamate => ornithine (M00028)
  Arginine biosynthesis, ornithine => arginine (M00844)
  Ornithine-ammonia cycle (M00978)
